Regulon: BGIOSGA030019 targets (part 3 of 9)
Species: Oryza sativa Indica Group
Database: PlantRegMap
Method: promoter scan with the factor's binding motif, no further support

Genes with the motif in their promoter, continued:
BGIOSGA019229, BGIOSGA009787, BGIOSGA024703, BGIOSGA016700, BGIOSGA003251, BGIOSGA035950, BGIOSGA033489, BGIOSGA011711, BGIOSGA029414, BGIOSGA040669, BGIOSGA024047, BGIOSGA031589, BGIOSGA014508, BGIOSGA039619, BGIOSGA028333, BGIOSGA007781, BGIOSGA005822, BGIOSGA026587, BGIOSGA026838, BGIOSGA012397, BGIOSGA019341, BGIOSGA037852, BGIOSGA000291, BGIOSGA009648, BGIOSGA029507,
BGIOSGA006787, BGIOSGA015806, BGIOSGA002197, BGIOSGA001106, BGIOSGA031086, BGIOSGA006019, BGIOSGA010801, BGIOSGA016456, BGIOSGA005735, BGIOSGA010870, BGIOSGA003530, BGIOSGA032530, BGIOSGA011227, BGIOSGA009876, BGIOSGA014401, BGIOSGA023707, BGIOSGA040086, BGIOSGA005021, BGIOSGA032882, BGIOSGA023148, BGIOSGA002899, BGIOSGA003804, BGIOSGA004069, BGIOSGA005173, BGIOSGA031270,
BGIOSGA040036, BGIOSGA011448, BGIOSGA011040, BGIOSGA012471, BGIOSGA032987, BGIOSGA017254, BGIOSGA007601, BGIOSGA004878, BGIOSGA019171, BGIOSGA007490, BGIOSGA032759, BGIOSGA028650, BGIOSGA028739, BGIOSGA020315, BGIOSGA031763, BGIOSGA002667, BGIOSGA021699, BGIOSGA021327, BGIOSGA013445, BGIOSGA026048, BGIOSGA000596, BGIOSGA002200, BGIOSGA019059, BGIOSGA022742, BGIOSGA026955,
BGIOSGA033707, BGIOSGA002883, BGIOSGA037532, BGIOSGA020293, BGIOSGA021872, BGIOSGA018994, BGIOSGA021657, BGIOSGA038945, BGIOSGA007976, BGIOSGA031367, BGIOSGA035961, BGIOSGA039133, BGIOSGA009301, BGIOSGA027086, BGIOSGA024707, BGIOSGA011031, BGIOSGA018506, BGIOSGA037875, BGIOSGA026937, BGIOSGA015093, BGIOSGA026144, BGIOSGA017360, BGIOSGA016415, BGIOSGA002010, BGIOSGA014990,
BGIOSGA024834, BGIOSGA002801, BGIOSGA008451, BGIOSGA015989, BGIOSGA005484, BGIOSGA026550, BGIOSGA035016, BGIOSGA025063, BGIOSGA029806, BGIOSGA004023, BGIOSGA011786, BGIOSGA009446, BGIOSGA002999, BGIOSGA019080, BGIOSGA023451, BGIOSGA011956, BGIOSGA007435, BGIOSGA020543, BGIOSGA034848, BGIOSGA024478, BGIOSGA019594, BGIOSGA034641, BGIOSGA018127, BGIOSGA024776, BGIOSGA010187,
BGIOSGA030216, BGIOSGA022654, BGIOSGA020406, BGIOSGA021074, BGIOSGA021576, BGIOSGA026271, BGIOSGA011583, BGIOSGA016976, BGIOSGA013335, BGIOSGA005908, BGIOSGA020368, BGIOSGA026950, BGIOSGA018705, BGIOSGA021523, BGIOSGA006001, BGIOSGA018222, BGIOSGA015648, BGIOSGA016903, BGIOSGA031333, BGIOSGA038032, BGIOSGA025423, BGIOSGA023738, BGIOSGA022194, BGIOSGA036241, BGIOSGA029392,
BGIOSGA031242, BGIOSGA033466, BGIOSGA016002, BGIOSGA019141, BGIOSGA010779, BGIOSGA010047, BGIOSGA031207, BGIOSGA019007, BGIOSGA005801, BGIOSGA016447, BGIOSGA008389, BGIOSGA017630, BGIOSGA019619, BGIOSGA029853, BGIOSGA026238, BGIOSGA014087, BGIOSGA011663, BGIOSGA003510, BGIOSGA023073, BGIOSGA032825, BGIOSGA011066, BGIOSGA012690, BGIOSGA014911, BGIOSGA024407, BGIOSGA007959,
BGIOSGA005612, BGIOSGA026506, BGIOSGA027932, BGIOSGA000614, BGIOSGA029764, BGIOSGA037199, BGIOSGA040113, BGIOSGA023844, BGIOSGA031957, BGIOSGA037595, BGIOSGA008944, BGIOSGA001339, BGIOSGA005279, BGIOSGA007914, BGIOSGA002307, BGIOSGA013484, BGIOSGA037385, BGIOSGA034993, BGIOSGA024217, BGIOSGA002779, BGIOSGA029500, BGIOSGA037135, BGIOSGA023085, BGIOSGA002965, BGIOSGA018086,
BGIOSGA023026, BGIOSGA038459, BGIOSGA012032, BGIOSGA023224, BGIOSGA005512, BGIOSGA026579, BGIOSGA039835, BGIOSGA028195, BGIOSGA002582, BGIOSGA023351, BGIOSGA018608, BGIOSGA034767, BGIOSGA035679, BGIOSGA012773, BGIOSGA034750, BGIOSGA000972, BGIOSGA029934, BGIOSGA006385, BGIOSGA038124, BGIOSGA039836, BGIOSGA026616, BGIOSGA020553, BGIOSGA013184, BGIOSGA030853, BGIOSGA026027,
BGIOSGA029805, BGIOSGA037195, BGIOSGA011673, BGIOSGA027171, BGIOSGA024070, BGIOSGA035514, BGIOSGA002656, BGIOSGA019207, BGIOSGA032819, BGIOSGA029525, BGIOSGA025619, BGIOSGA037656, BGIOSGA017608, BGIOSGA003718, BGIOSGA002661, BGIOSGA000690, BGIOSGA035958, BGIOSGA031356, BGIOSGA014983, BGIOSGA008879, BGIOSGA020192, BGIOSGA035608, BGIOSGA023464, BGIOSGA002314, BGIOSGA012994,
BGIOSGA002765, BGIOSGA011826, BGIOSGA012290, BGIOSGA000980, BGIOSGA017973, BGIOSGA033362, BGIOSGA021199, BGIOSGA032709, BGIOSGA011317, BGIOSGA000822, BGIOSGA037048, BGIOSGA011009, BGIOSGA006802, BGIOSGA001470, BGIOSGA023254, BGIOSGA002936, BGIOSGA022810, BGIOSGA000226, BGIOSGA036294, BGIOSGA032272, BGIOSGA006600, BGIOSGA011207, BGIOSGA038660, BGIOSGA012587, BGIOSGA008606,
BGIOSGA035779, BGIOSGA031056, BGIOSGA024284, BGIOSGA037669, BGIOSGA025673, BGIOSGA000479, BGIOSGA022360, BGIOSGA006132, BGIOSGA018138, BGIOSGA013039, BGIOSGA006512, BGIOSGA007582, BGIOSGA011699, BGIOSGA037410, BGIOSGA013431, BGIOSGA040482, BGIOSGA011894, BGIOSGA025907, BGIOSGA007184, BGIOSGA008704, BGIOSGA020381, BGIOSGA036662, BGIOSGA030671, BGIOSGA013044, BGIOSGA011740,
BGIOSGA029672, BGIOSGA014117, BGIOSGA035254, BGIOSGA014792, BGIOSGA000505, BGIOSGA002574, BGIOSGA025200, BGIOSGA026801, BGIOSGA016129, BGIOSGA019157, BGIOSGA021664, BGIOSGA031394, BGIOSGA002569, BGIOSGA003425, BGIOSGA007238, BGIOSGA013620, BGIOSGA014067, BGIOSGA032879, BGIOSGA034925, BGIOSGA025480, BGIOSGA023304, BGIOSGA027052, BGIOSGA036373, BGIOSGA021528, BGIOSGA014966,
BGIOSGA010521, BGIOSGA000287, BGIOSGA027107, BGIOSGA005316, BGIOSGA020235, BGIOSGA011208, BGIOSGA013834, BGIOSGA012303, BGIOSGA011809, BGIOSGA005705, BGIOSGA030804, BGIOSGA000616, BGIOSGA035520, BGIOSGA032925, BGIOSGA007521, BGIOSGA035367, BGIOSGA019108, BGIOSGA012632, BGIOSGA016111, BGIOSGA002813, BGIOSGA027848, BGIOSGA031166, BGIOSGA036226, BGIOSGA001819, BGIOSGA014269,
BGIOSGA031901, BGIOSGA001897, BGIOSGA003134, BGIOSGA000861, BGIOSGA018625, BGIOSGA038662, BGIOSGA029239, BGIOSGA003551, BGIOSGA012572, BGIOSGA016705, BGIOSGA008774, BGIOSGA001305, BGIOSGA033027, BGIOSGA027499, BGIOSGA019633, BGIOSGA038431, BGIOSGA028578, BGIOSGA018852, BGIOSGA009900, BGIOSGA004996, BGIOSGA020309, BGIOSGA025724, BGIOSGA004380, BGIOSGA006507, BGIOSGA029374,
BGIOSGA005240, BGIOSGA001481, BGIOSGA000762, BGIOSGA015076, BGIOSGA030882, BGIOSGA040575, BGIOSGA003526, BGIOSGA014529, BGIOSGA023566, BGIOSGA020086, BGIOSGA016457, BGIOSGA027308, BGIOSGA000083, BGIOSGA008117, BGIOSGA026239, BGIOSGA023967, BGIOSGA018773, BGIOSGA031434, BGIOSGA010613, BGIOSGA031015, BGIOSGA023256, BGIOSGA017897, BGIOSGA022892, BGIOSGA002422, BGIOSGA007913,
BGIOSGA010401, BGIOSGA014383, BGIOSGA025945, BGIOSGA028316, BGIOSGA026817, BGIOSGA039266, BGIOSGA004577, BGIOSGA037459, BGIOSGA032260, BGIOSGA010025, BGIOSGA040474, BGIOSGA012711, BGIOSGA008148, BGIOSGA009352, BGIOSGA031969, BGIOSGA023274, BGIOSGA026705, BGIOSGA003522, BGIOSGA019153, BGIOSGA026120, BGIOSGA033627, BGIOSGA028674, BGIOSGA021139, BGIOSGA003342, BGIOSGA028295,
BGIOSGA010531, BGIOSGA034447, BGIOSGA009587, BGIOSGA010947, BGIOSGA025286, BGIOSGA026399, BGIOSGA002900, BGIOSGA023685, BGIOSGA014906, BGIOSGA025408, BGIOSGA028954, BGIOSGA008756, BGIOSGA000399, BGIOSGA026326, BGIOSGA032042, BGIOSGA008984, BGIOSGA032518, BGIOSGA033370, BGIOSGA016516, BGIOSGA013687, BGIOSGA038556, BGIOSGA013520, BGIOSGA011431, BGIOSGA028809, BGIOSGA020890,
BGIOSGA020451, BGIOSGA000062, BGIOSGA015467, BGIOSGA010685, BGIOSGA035606, BGIOSGA014934, BGIOSGA025140, BGIOSGA020011, BGIOSGA002021, BGIOSGA038449, BGIOSGA016430, BGIOSGA026588, BGIOSGA025234, BGIOSGA012111, BGIOSGA016691, BGIOSGA004849, BGIOSGA025944, BGIOSGA034997, BGIOSGA027665, BGIOSGA040427, BGIOSGA001877, BGIOSGA033586, BGIOSGA009551, BGIOSGA001898, BGIOSGA030012,
BGIOSGA033445, BGIOSGA009125, BGIOSGA015478, BGIOSGA019504, BGIOSGA036240, BGIOSGA019246, BGIOSGA006133, BGIOSGA030303, BGIOSGA017275, BGIOSGA031125, BGIOSGA005422, BGIOSGA021991, BGIOSGA010701, BGIOSGA017080, BGIOSGA000990, BGIOSGA029990, BGIOSGA003977, BGIOSGA007230, BGIOSGA024316, BGIOSGA017338, BGIOSGA004165, BGIOSGA033204, BGIOSGA028385, BGIOSGA028979, BGIOSGA011372,
BGIOSGA016629, BGIOSGA017653, BGIOSGA014703, BGIOSGA016745, BGIOSGA017290, BGIOSGA011505, BGIOSGA000217, BGIOSGA037637, BGIOSGA010975, BGIOSGA011958, BGIOSGA007484, BGIOSGA005251, BGIOSGA025108, BGIOSGA029094, BGIOSGA024408, BGIOSGA018132, BGIOSGA012673, BGIOSGA033377, BGIOSGA013776, BGIOSGA008521, BGIOSGA032473, BGIOSGA011625, BGIOSGA022171, BGIOSGA035227, BGIOSGA033432,
BGIOSGA018060, BGIOSGA017560, BGIOSGA017454, BGIOSGA024673, BGIOSGA014191, BGIOSGA027082, BGIOSGA037335, BGIOSGA036187, BGIOSGA035757, BGIOSGA029505, BGIOSGA003402, BGIOSGA034648, BGIOSGA009703, BGIOSGA009727, BGIOSGA036977, BGIOSGA006748, BGIOSGA024903, BGIOSGA009780, BGIOSGA013100, BGIOSGA027825, BGIOSGA031586, BGIOSGA021833, BGIOSGA029442, BGIOSGA033910, BGIOSGA025216,
BGIOSGA024765, BGIOSGA027573, BGIOSGA026543, BGIOSGA028584, BGIOSGA032999, BGIOSGA024395, BGIOSGA013984, BGIOSGA029551, BGIOSGA010012, BGIOSGA003884, BGIOSGA009535, BGIOSGA035456, BGIOSGA022423, BGIOSGA008720, BGIOSGA024850, BGIOSGA018220, BGIOSGA013573, BGIOSGA011798, BGIOSGA030901, BGIOSGA025793, BGIOSGA036096, BGIOSGA010203, BGIOSGA027460, BGIOSGA024670, BGIOSGA030461,
BGIOSGA005746, BGIOSGA036388, BGIOSGA005211, BGIOSGA005854, BGIOSGA021823, BGIOSGA005897, BGIOSGA021521, BGIOSGA014185, BGIOSGA009894, BGIOSGA008273, BGIOSGA039760, BGIOSGA012008, BGIOSGA004161, BGIOSGA017649, BGIOSGA036522, BGIOSGA034283, BGIOSGA023466, BGIOSGA001314, BGIOSGA023097, BGIOSGA019313, BGIOSGA032083, BGIOSGA028257, BGIOSGA023689, BGIOSGA017961, BGIOSGA001360,
BGIOSGA028239, BGIOSGA018613, BGIOSGA023428, BGIOSGA017726, BGIOSGA029205, BGIOSGA007740, BGIOSGA036998, BGIOSGA002907, BGIOSGA025698, BGIOSGA031923, BGIOSGA021806, BGIOSGA033114, BGIOSGA012731, BGIOSGA019285, BGIOSGA009636, BGIOSGA014837, BGIOSGA018970, BGIOSGA022188, BGIOSGA008643, BGIOSGA006920, BGIOSGA007244, BGIOSGA030014, BGIOSGA036730, BGIOSGA030847, BGIOSGA017092,
BGIOSGA015414, BGIOSGA006213, BGIOSGA025242, BGIOSGA005536, BGIOSGA018067, BGIOSGA026585, BGIOSGA031128, BGIOSGA017545, BGIOSGA015660, BGIOSGA020403, BGIOSGA033402, BGIOSGA025030, BGIOSGA005729, BGIOSGA014151, BGIOSGA020038, BGIOSGA015434, BGIOSGA036260, BGIOSGA006614, BGIOSGA006571, BGIOSGA000063, BGIOSGA037432, BGIOSGA009281, BGIOSGA037581, BGIOSGA037393, BGIOSGA012978,
BGIOSGA032003, BGIOSGA035528, BGIOSGA017432, BGIOSGA027321, BGIOSGA036908, BGIOSGA021926, BGIOSGA027170, BGIOSGA013004, BGIOSGA012330, BGIOSGA022419, BGIOSGA011708, BGIOSGA004755, BGIOSGA011124, BGIOSGA000332, BGIOSGA023676, BGIOSGA031399, BGIOSGA010514, BGIOSGA021847, BGIOSGA000821, BGIOSGA007942, BGIOSGA009054, BGIOSGA013027, BGIOSGA007294, BGIOSGA009252, BGIOSGA026158,
BGIOSGA010716, BGIOSGA012086, BGIOSGA035490, BGIOSGA031667, BGIOSGA028064, BGIOSGA002608, BGIOSGA039372, BGIOSGA001317, BGIOSGA019987, BGIOSGA020359, BGIOSGA011961, BGIOSGA017984, BGIOSGA005391, BGIOSGA023924, BGIOSGA007013, BGIOSGA022929, BGIOSGA034214, BGIOSGA033226, BGIOSGA018701, BGIOSGA014726, BGIOSGA024981, BGIOSGA024934, BGIOSGA036147, BGIOSGA012306, BGIOSGA036569,
BGIOSGA008390, BGIOSGA009382, BGIOSGA031527, BGIOSGA021820, BGIOSGA024888, BGIOSGA005987, BGIOSGA017172, BGIOSGA019499, BGIOSGA001828, BGIOSGA038041, BGIOSGA032552, BGIOSGA027313, BGIOSGA013329, BGIOSGA034625, BGIOSGA016940, BGIOSGA013222, BGIOSGA036400, BGIOSGA030719, BGIOSGA013459, BGIOSGA017206, BGIOSGA019879, BGIOSGA015907, BGIOSGA018387, BGIOSGA017576, BGIOSGA012855,
BGIOSGA021489, BGIOSGA002561, BGIOSGA032386, BGIOSGA001590, BGIOSGA010796, BGIOSGA028970, BGIOSGA010244, BGIOSGA001980, BGIOSGA004619, BGIOSGA031702, BGIOSGA031254, BGIOSGA016460, BGIOSGA003963, BGIOSGA027951, BGIOSGA009417, BGIOSGA010400, BGIOSGA011073, BGIOSGA000971, BGIOSGA036044, BGIOSGA022756, BGIOSGA023431, BGIOSGA004853, BGIOSGA008381, BGIOSGA016472, BGIOSGA013962,
BGIOSGA014145, BGIOSGA023885, BGIOSGA020404, BGIOSGA008578, BGIOSGA009076, BGIOSGA023522, BGIOSGA007636, BGIOSGA027700, BGIOSGA014298, BGIOSGA015602, BGIOSGA027135, BGIOSGA023081, BGIOSGA001257, BGIOSGA001081, BGIOSGA019579, BGIOSGA034442, BGIOSGA036561, BGIOSGA011675, BGIOSGA017332, BGIOSGA013960, BGIOSGA037974, BGIOSGA003467, BGIOSGA019978, BGIOSGA032000, BGIOSGA013720,
BGIOSGA028761, BGIOSGA024119, BGIOSGA037984, BGIOSGA015369, BGIOSGA022032, BGIOSGA038940, BGIOSGA016574, BGIOSGA008608, BGIOSGA006973, BGIOSGA031268, BGIOSGA031444, BGIOSGA006087, BGIOSGA006170, BGIOSGA037516, BGIOSGA016972, BGIOSGA033018, BGIOSGA023918, BGIOSGA033422, BGIOSGA010425, BGIOSGA021444, BGIOSGA007338, BGIOSGA019473, BGIOSGA024800, BGIOSGA016496, BGIOSGA000328,
BGIOSGA023468, BGIOSGA003310, BGIOSGA012659, BGIOSGA013181, BGIOSGA014843, BGIOSGA022515, BGIOSGA033171, BGIOSGA004992, BGIOSGA024229, BGIOSGA001171, BGIOSGA032293, BGIOSGA030458, BGIOSGA026209, BGIOSGA006139, BGIOSGA014584, BGIOSGA013815, BGIOSGA009059, BGIOSGA021034, BGIOSGA020043, BGIOSGA038537, BGIOSGA036988, BGIOSGA035886, BGIOSGA005542, BGIOSGA000064, BGIOSGA019578,
BGIOSGA002743, BGIOSGA014232, BGIOSGA025006, BGIOSGA031449, BGIOSGA023109, BGIOSGA009846, BGIOSGA039667, BGIOSGA037097, BGIOSGA036501, BGIOSGA030448, BGIOSGA029473, BGIOSGA006273, BGIOSGA031745, BGIOSGA020347, BGIOSGA020026, BGIOSGA018024, BGIOSGA018607, BGIOSGA033805, BGIOSGA017784, BGIOSGA039335, BGIOSGA002103, BGIOSGA003764, BGIOSGA017676, BGIOSGA027439, BGIOSGA028713,
BGIOSGA016579, BGIOSGA015042, BGIOSGA020066, BGIOSGA007425, BGIOSGA019906, BGIOSGA035678, BGIOSGA015233, BGIOSGA021981, BGIOSGA036778, BGIOSGA006794, BGIOSGA019966, BGIOSGA010634, BGIOSGA027894, BGIOSGA035652, BGIOSGA037766, BGIOSGA016461, BGIOSGA040745, BGIOSGA000443, BGIOSGA008888, BGIOSGA014545, BGIOSGA018930, BGIOSGA020123, BGIOSGA001705, BGIOSGA018323, BGIOSGA025136,
BGIOSGA021360, BGIOSGA026075, BGIOSGA017194, BGIOSGA019030, BGIOSGA021999, BGIOSGA012829, BGIOSGA030542, BGIOSGA034583, BGIOSGA029774, BGIOSGA029281, BGIOSGA007153, BGIOSGA030865, BGIOSGA002000, BGIOSGA009625, BGIOSGA000412, BGIOSGA022253, BGIOSGA017548, BGIOSGA029125, BGIOSGA008080, BGIOSGA038156, BGIOSGA006084, BGIOSGA012465, BGIOSGA028611, BGIOSGA012862, BGIOSGA035498,
BGIOSGA026023, BGIOSGA021980, BGIOSGA036043, BGIOSGA002403, BGIOSGA031265, BGIOSGA012487, BGIOSGA019692, BGIOSGA017468, BGIOSGA000184, BGIOSGA003555, BGIOSGA031979, BGIOSGA005092, BGIOSGA012448, BGIOSGA009154, BGIOSGA029811, BGIOSGA021643, BGIOSGA020964, BGIOSGA022025, BGIOSGA019495, BGIOSGA001195, BGIOSGA021292, BGIOSGA025571, BGIOSGA033800, BGIOSGA002857, BGIOSGA030288,
BGIOSGA014050, BGIOSGA027777, BGIOSGA006900, BGIOSGA005212, BGIOSGA012929, BGIOSGA029454, BGIOSGA036140, BGIOSGA037094, BGIOSGA017529, BGIOSGA035619, BGIOSGA029371, BGIOSGA002418, BGIOSGA003974, BGIOSGA007612, BGIOSGA011094, BGIOSGA006008, BGIOSGA035197, BGIOSGA027003, BGIOSGA015213, BGIOSGA011271, BGIOSGA007064, BGIOSGA036889, BGIOSGA010751, BGIOSGA017536, BGIOSGA023358,
BGIOSGA003981, BGIOSGA004690, BGIOSGA016616, BGIOSGA033656, BGIOSGA009832, BGIOSGA022137, BGIOSGA016480, BGIOSGA027761, BGIOSGA021018, BGIOSGA017091, BGIOSGA021871, BGIOSGA031944, BGIOSGA035336, BGIOSGA039668, BGIOSGA001241, BGIOSGA022661, BGIOSGA040629, BGIOSGA027058, BGIOSGA008869, BGIOSGA024067, BGIOSGA020233, BGIOSGA033436, BGIOSGA020071, BGIOSGA000581, BGIOSGA011357,
BGIOSGA005288, BGIOSGA024273, BGIOSGA034910, BGIOSGA009645, BGIOSGA012551, BGIOSGA034554, BGIOSGA013495, BGIOSGA012493, BGIOSGA007248, BGIOSGA031400, BGIOSGA021719, BGIOSGA019035, BGIOSGA019276, BGIOSGA031351, BGIOSGA016731, BGIOSGA005435, BGIOSGA036420, BGIOSGA019646, BGIOSGA028300, BGIOSGA015067, BGIOSGA032411, BGIOSGA020748, BGIOSGA013652, BGIOSGA001273, BGIOSGA000339,
BGIOSGA011978, BGIOSGA019988, BGIOSGA013067, BGIOSGA015520, BGIOSGA028267, BGIOSGA007473, BGIOSGA021107, BGIOSGA018596, BGIOSGA009726, BGIOSGA004966, BGIOSGA017591, BGIOSGA018711, BGIOSGA005460, BGIOSGA015223, BGIOSGA020580, BGIOSGA021330, BGIOSGA021522, BGIOSGA000223, BGIOSGA020357, BGIOSGA003203, BGIOSGA012614, BGIOSGA035861, BGIOSGA017551, BGIOSGA016206, BGIOSGA025792,
BGIOSGA020848, BGIOSGA004002, BGIOSGA012381, BGIOSGA027732, BGIOSGA024429, BGIOSGA032370, BGIOSGA019534, BGIOSGA015938, BGIOSGA005586, BGIOSGA012269, BGIOSGA029484, BGIOSGA005075, BGIOSGA032872, BGIOSGA029001, BGIOSGA026176, BGIOSGA006578, BGIOSGA037295, BGIOSGA010946, BGIOSGA006205, BGIOSGA024537, BGIOSGA012183, BGIOSGA002261, BGIOSGA003910, BGIOSGA000102, BGIOSGA017596,
BGIOSGA030603, BGIOSGA030249, BGIOSGA020257, BGIOSGA035578, BGIOSGA002863, BGIOSGA003843, BGIOSGA036633, BGIOSGA035594, BGIOSGA035300, BGIOSGA012196, BGIOSGA027432, BGIOSGA008977, BGIOSGA009848, BGIOSGA007057, BGIOSGA029407, BGIOSGA009607, BGIOSGA037802, BGIOSGA014951, BGIOSGA009456, BGIOSGA040220, BGIOSGA034460, BGIOSGA012416, BGIOSGA011609, BGIOSGA026630, BGIOSGA030121,
BGIOSGA029267, BGIOSGA007412, BGIOSGA020677, BGIOSGA026204, BGIOSGA025997, BGIOSGA029195, BGIOSGA007369, BGIOSGA004994, BGIOSGA026921, BGIOSGA013830, BGIOSGA007339, BGIOSGA013374, BGIOSGA030025, BGIOSGA005282, BGIOSGA026903, BGIOSGA038237, BGIOSGA026624, BGIOSGA040476, BGIOSGA009967, BGIOSGA040342, BGIOSGA007497, BGIOSGA033959, BGIOSGA027197, BGIOSGA008476, BGIOSGA031892,
BGIOSGA020934, BGIOSGA034534, BGIOSGA029340, BGIOSGA030258, BGIOSGA023467, BGIOSGA015524, BGIOSGA014586, BGIOSGA019431, BGIOSGA024247, BGIOSGA013476, BGIOSGA006108, BGIOSGA005740, BGIOSGA006700, BGIOSGA009629, BGIOSGA018454, BGIOSGA025604, BGIOSGA030844, BGIOSGA011198, BGIOSGA021334, BGIOSGA008604, BGIOSGA032827, BGIOSGA006112, BGIOSGA034382, BGIOSGA021434, BGIOSGA000499,
BGIOSGA025775, BGIOSGA020421, BGIOSGA009706, BGIOSGA013483, BGIOSGA014828, BGIOSGA028653, BGIOSGA010295, BGIOSGA036363, BGIOSGA017890, BGIOSGA020253, BGIOSGA032877, BGIOSGA001172, BGIOSGA001541, BGIOSGA006114, BGIOSGA037808, BGIOSGA033858, BGIOSGA020129, BGIOSGA022259, BGIOSGA007197, BGIOSGA027567, BGIOSGA038162, BGIOSGA024342, BGIOSGA032284, BGIOSGA011059, BGIOSGA001375,
BGIOSGA022792, BGIOSGA004466, BGIOSGA034934, BGIOSGA036108, BGIOSGA025856, BGIOSGA021548, BGIOSGA038218, BGIOSGA013158, BGIOSGA014797, BGIOSGA008896, BGIOSGA023968, BGIOSGA034658, BGIOSGA018670, BGIOSGA024768, BGIOSGA008645, BGIOSGA000502, BGIOSGA027719, BGIOSGA009695, BGIOSGA013086, BGIOSGA006950, BGIOSGA027301, BGIOSGA023295, BGIOSGA006117, BGIOSGA024242, BGIOSGA016538,
BGIOSGA000389, BGIOSGA010625, BGIOSGA015062, BGIOSGA012592, BGIOSGA018425, BGIOSGA009508, BGIOSGA033025, BGIOSGA032883, BGIOSGA025533, BGIOSGA026259, BGIOSGA036097, BGIOSGA028586, BGIOSGA031609, BGIOSGA025250, BGIOSGA005577, BGIOSGA037597, BGIOSGA005874, BGIOSGA001183, BGIOSGA028523, BGIOSGA017386, BGIOSGA026879, BGIOSGA031144, BGIOSGA030175, BGIOSGA009265, BGIOSGA017578,
BGIOSGA030594, BGIOSGA017303, BGIOSGA006119, BGIOSGA015562, BGIOSGA010464, BGIOSGA029607, BGIOSGA021095, BGIOSGA017914, BGIOSGA033164, BGIOSGA032286, BGIOSGA040619, BGIOSGA008343, BGIOSGA018495, BGIOSGA016604, BGIOSGA004839, BGIOSGA016805, BGIOSGA014935, BGIOSGA019149, BGIOSGA038435, BGIOSGA028744, BGIOSGA039418, BGIOSGA000500, BGIOSGA035938, BGIOSGA014016, BGIOSGA011859,
BGIOSGA010707, BGIOSGA036818, BGIOSGA006924, BGIOSGA025224, BGIOSGA030550, BGIOSGA028622, BGIOSGA013537, BGIOSGA032970, BGIOSGA007682, BGIOSGA020831, BGIOSGA006739, BGIOSGA011305, BGIOSGA019372, BGIOSGA036635, BGIOSGA013756, BGIOSGA037869, BGIOSGA029536, BGIOSGA013896, BGIOSGA033738, BGIOSGA001894, BGIOSGA009471, BGIOSGA011261, BGIOSGA017911, BGIOSGA018064, BGIOSGA019933,
BGIOSGA010361, BGIOSGA008099, BGIOSGA002542, BGIOSGA004123, BGIOSGA036962, BGIOSGA019629, BGIOSGA025339, BGIOSGA003241, BGIOSGA000936, BGIOSGA012615, BGIOSGA013501, BGIOSGA012464, BGIOSGA003263, BGIOSGA029573, BGIOSGA035117, BGIOSGA039939, BGIOSGA034466, BGIOSGA009643, BGIOSGA029780, BGIOSGA014260, BGIOSGA005449, BGIOSGA029529, BGIOSGA036870, BGIOSGA002942, BGIOSGA005241,
BGIOSGA035780, BGIOSGA006369, BGIOSGA008912, BGIOSGA031539, BGIOSGA014086, BGIOSGA038094, BGIOSGA034951, BGIOSGA003998, BGIOSGA020771, BGIOSGA031457, BGIOSGA025540, BGIOSGA029028, BGIOSGA003191, BGIOSGA014900, BGIOSGA025040, BGIOSGA024930, BGIOSGA016339, BGIOSGA008430, BGIOSGA032773, BGIOSGA000597, BGIOSGA028736, BGIOSGA007679, BGIOSGA017450, BGIOSGA032986, BGIOSGA000466,
BGIOSGA006203, BGIOSGA014735, BGIOSGA019044, BGIOSGA036747, BGIOSGA021203, BGIOSGA026001, BGIOSGA037562, BGIOSGA026481, BGIOSGA030554, BGIOSGA036671, BGIOSGA001076, BGIOSGA031868, BGIOSGA000177, BGIOSGA016420, BGIOSGA032899, BGIOSGA016727, BGIOSGA019052, BGIOSGA028711, BGIOSGA022119, BGIOSGA002627, BGIOSGA032789, BGIOSGA020940, BGIOSGA020052, BGIOSGA020138, BGIOSGA014375,
BGIOSGA028453, BGIOSGA034853, BGIOSGA019758, BGIOSGA004495, BGIOSGA034234, BGIOSGA038923, BGIOSGA030177, BGIOSGA020860, BGIOSGA007224, BGIOSGA030665, BGIOSGA039504, BGIOSGA019361, BGIOSGA035391, BGIOSGA004462, BGIOSGA019129, BGIOSGA028487, BGIOSGA001420, BGIOSGA027640, BGIOSGA025320, BGIOSGA010423, BGIOSGA010084, BGIOSGA006569, BGIOSGA031327, BGIOSGA001353, BGIOSGA010048,
BGIOSGA016654, BGIOSGA025345, BGIOSGA019133, BGIOSGA008330, BGIOSGA000545, BGIOSGA036440, BGIOSGA037824, BGIOSGA008999, BGIOSGA022279, BGIOSGA037800, BGIOSGA020680, BGIOSGA014740, BGIOSGA035518, BGIOSGA037957, BGIOSGA008113, BGIOSGA007844, BGIOSGA008519, BGIOSGA026538, BGIOSGA010256, BGIOSGA017443, BGIOSGA016235, BGIOSGA018044, BGIOSGA009540, BGIOSGA037377, BGIOSGA034697,
BGIOSGA029755, BGIOSGA011989, BGIOSGA028305, BGIOSGA030174, BGIOSGA004778, BGIOSGA038224, BGIOSGA018807, BGIOSGA006925, BGIOSGA006181, BGIOSGA008747, BGIOSGA002122, BGIOSGA012816, BGIOSGA003437, BGIOSGA033437, BGIOSGA028434, BGIOSGA002664, BGIOSGA008495, BGIOSGA003568, BGIOSGA015615, BGIOSGA028661, BGIOSGA008308, BGIOSGA019754, BGIOSGA025677, BGIOSGA003267, BGIOSGA025831,
BGIOSGA015212, BGIOSGA008569, BGIOSGA015193, BGIOSGA001939, BGIOSGA014799, BGIOSGA032512, BGIOSGA030837, BGIOSGA019128, BGIOSGA021945, BGIOSGA031458, BGIOSGA013422, BGIOSGA009205, BGIOSGA006898, BGIOSGA014332, BGIOSGA004452, BGIOSGA021583, BGIOSGA003868, BGIOSGA011698, BGIOSGA023750, BGIOSGA007751, BGIOSGA038286, BGIOSGA028464, BGIOSGA022305, BGIOSGA012162, BGIOSGA026354,
BGIOSGA027811, BGIOSGA008929, BGIOSGA037690, BGIOSGA001185, BGIOSGA024846, BGIOSGA009824, BGIOSGA000256, BGIOSGA029534, BGIOSGA026962, BGIOSGA027992, BGIOSGA016316, BGIOSGA012331, BGIOSGA004249, BGIOSGA015824, BGIOSGA021370, BGIOSGA032351, BGIOSGA029676, BGIOSGA011224, BGIOSGA010271, BGIOSGA022015, BGIOSGA022297, BGIOSGA019062, BGIOSGA006346, BGIOSGA030223, BGIOSGA013235,
BGIOSGA036685, BGIOSGA033653, BGIOSGA004089, BGIOSGA005453, BGIOSGA024819, BGIOSGA022326, BGIOSGA029714, BGIOSGA034348, BGIOSGA032441, BGIOSGA030133, BGIOSGA006062, BGIOSGA013398, BGIOSGA036843, BGIOSGA016342, BGIOSGA037601, BGIOSGA034047, BGIOSGA036354, BGIOSGA019448, BGIOSGA003432, BGIOSGA036800, BGIOSGA000921, BGIOSGA016885, BGIOSGA013328, BGIOSGA025056, BGIOSGA038635,
BGIOSGA035314, BGIOSGA029063, BGIOSGA021899, BGIOSGA020559, BGIOSGA014350, BGIOSGA018578, BGIOSGA018051, BGIOSGA012567, BGIOSGA023896, BGIOSGA003032, BGIOSGA013451, BGIOSGA001899, BGIOSGA040386, BGIOSGA005343, BGIOSGA033128, BGIOSGA020298, BGIOSGA027708, BGIOSGA011075, BGIOSGA035434, BGIOSGA033851, BGIOSGA010206, BGIOSGA033713, BGIOSGA027743, BGIOSGA002583, BGIOSGA025695,
BGIOSGA025970, BGIOSGA002375, BGIOSGA013081, BGIOSGA033835, BGIOSGA001887, BGIOSGA026026, BGIOSGA031733, BGIOSGA014127, BGIOSGA004327, BGIOSGA040032, BGIOSGA020717, BGIOSGA030568, BGIOSGA000017, BGIOSGA026427, BGIOSGA000525, BGIOSGA032408, BGIOSGA032672, BGIOSGA026958, BGIOSGA007188, BGIOSGA013905, BGIOSGA015997, BGIOSGA013907, BGIOSGA036032, BGIOSGA030722, BGIOSGA016300,
BGIOSGA024933, BGIOSGA039404, BGIOSGA014029, BGIOSGA011219, BGIOSGA012581, BGIOSGA015200, BGIOSGA032931, BGIOSGA035293, BGIOSGA010880, BGIOSGA028991, BGIOSGA026244, BGIOSGA024738, BGIOSGA007865, BGIOSGA000480, BGIOSGA019280, BGIOSGA002712, BGIOSGA001764, BGIOSGA010322, BGIOSGA032060, BGIOSGA022773, BGIOSGA007723, BGIOSGA013659, BGIOSGA032389, BGIOSGA003361, BGIOSGA033891,
BGIOSGA003879, BGIOSGA022793, BGIOSGA003314, BGIOSGA033834, BGIOSGA037240, BGIOSGA034067, BGIOSGA006029, BGIOSGA017541, BGIOSGA038099, BGIOSGA020924, BGIOSGA037416, BGIOSGA033733, BGIOSGA038683, BGIOSGA015081, BGIOSGA030317, BGIOSGA010893, BGIOSGA002272, BGIOSGA001709, BGIOSGA003202, BGIOSGA026202, BGIOSGA024366, BGIOSGA008010, BGIOSGA011929, BGIOSGA027717, BGIOSGA004954,
BGIOSGA016567, BGIOSGA002341, BGIOSGA015512, BGIOSGA032691, BGIOSGA030438, BGIOSGA018160, BGIOSGA025521, BGIOSGA020171, BGIOSGA006797, BGIOSGA032961, BGIOSGA029792, BGIOSGA000007, BGIOSGA026755, BGIOSGA031834, BGIOSGA021166, BGIOSGA003576, BGIOSGA002023, BGIOSGA011852, BGIOSGA029016, BGIOSGA016762, BGIOSGA035284, BGIOSGA018928, BGIOSGA013228, BGIOSGA034845, BGIOSGA031494,
BGIOSGA037977, BGIOSGA037675, BGIOSGA008901, BGIOSGA006068, BGIOSGA006892, BGIOSGA034293, BGIOSGA021290, BGIOSGA002635, BGIOSGA029855, BGIOSGA001859, BGIOSGA000498, BGIOSGA000084, BGIOSGA008290, BGIOSGA023035, BGIOSGA032762, BGIOSGA001560, BGIOSGA014243, BGIOSGA013437, BGIOSGA024126, BGIOSGA031156, BGIOSGA003224, BGIOSGA023300, BGIOSGA017589, BGIOSGA008931, BGIOSGA019809,
BGIOSGA001963, BGIOSGA023902, BGIOSGA000750, BGIOSGA009264, BGIOSGA004846, BGIOSGA002362, BGIOSGA023447, BGIOSGA023080, BGIOSGA011122, BGIOSGA004510, BGIOSGA037587, BGIOSGA031088, BGIOSGA007763, BGIOSGA013881, BGIOSGA014865, BGIOSGA031090, BGIOSGA015239, BGIOSGA027698, BGIOSGA002322, BGIOSGA017033, BGIOSGA004921, BGIOSGA013263, BGIOSGA019069, BGIOSGA012119, BGIOSGA030630,
BGIOSGA017301, BGIOSGA008452, BGIOSGA002245, BGIOSGA010648, BGIOSGA033451, BGIOSGA026993, BGIOSGA021492, BGIOSGA029634, BGIOSGA010846, BGIOSGA028479, BGIOSGA003652, BGIOSGA006712, BGIOSGA029854, BGIOSGA010952, BGIOSGA010355, BGIOSGA023102, BGIOSGA001328, BGIOSGA013331, BGIOSGA036550, BGIOSGA009012, BGIOSGA007383, BGIOSGA004653, BGIOSGA002799, BGIOSGA003211, BGIOSGA013719,
BGIOSGA026643, BGIOSGA007849, BGIOSGA021538, BGIOSGA033117, BGIOSGA017546, BGIOSGA037115, BGIOSGA035989, BGIOSGA020437, BGIOSGA016278, BGIOSGA005860, BGIOSGA036421, BGIOSGA021216, BGIOSGA023350, BGIOSGA008417, BGIOSGA009778, BGIOSGA033149, BGIOSGA033420, BGIOSGA033730, BGIOSGA039591, BGIOSGA031779, BGIOSGA010909, BGIOSGA016949, BGIOSGA010031, BGIOSGA037214, BGIOSGA032450,
BGIOSGA006429, BGIOSGA008434, BGIOSGA008520, BGIOSGA009942, BGIOSGA014836, BGIOSGA007503, BGIOSGA028006, BGIOSGA037955, BGIOSGA036723, BGIOSGA003337, BGIOSGA023840, BGIOSGA029115, BGIOSGA012526, BGIOSGA000431, BGIOSGA020937, BGIOSGA031072, BGIOSGA005850, BGIOSGA034787, BGIOSGA026154, BGIOSGA023446, BGIOSGA001234, BGIOSGA006992, BGIOSGA022199, BGIOSGA023051, BGIOSGA017512,
BGIOSGA025012, BGIOSGA024754, BGIOSGA016000, BGIOSGA039253, BGIOSGA014744, BGIOSGA009526, BGIOSGA029040, BGIOSGA019300, BGIOSGA000583, BGIOSGA012166, BGIOSGA026223, BGIOSGA028250, BGIOSGA027725, BGIOSGA009275, BGIOSGA022746, BGIOSGA008873, BGIOSGA023981, BGIOSGA002810, BGIOSGA017162, BGIOSGA028528, BGIOSGA034883, BGIOSGA015150, BGIOSGA004831, BGIOSGA023962, BGIOSGA007040,
BGIOSGA011151, BGIOSGA019536, BGIOSGA018003, BGIOSGA030366, BGIOSGA029503, BGIOSGA026363, BGIOSGA030929, BGIOSGA031857, BGIOSGA003513, BGIOSGA007881, BGIOSGA038331, BGIOSGA029872, BGIOSGA001229, BGIOSGA017419, BGIOSGA023894, BGIOSGA030356, BGIOSGA013563, BGIOSGA036024, BGIOSGA035669, BGIOSGA025562, BGIOSGA003307, BGIOSGA004167, BGIOSGA013389, BGIOSGA019029, BGIOSGA020815,
BGIOSGA020002, BGIOSGA029773, BGIOSGA016798, BGIOSGA032385, BGIOSGA014458, BGIOSGA030717, BGIOSGA019779, BGIOSGA036462, BGIOSGA004629, BGIOSGA023751, BGIOSGA037600, BGIOSGA010619, BGIOSGA036790, BGIOSGA009172, BGIOSGA038958, BGIOSGA001166, BGIOSGA021383, BGIOSGA026190, BGIOSGA009302, BGIOSGA011462, BGIOSGA021631, BGIOSGA032004, BGIOSGA003864, BGIOSGA031187, BGIOSGA025777,
BGIOSGA005813, BGIOSGA023979, BGIOSGA028318, BGIOSGA019015, BGIOSGA023860, BGIOSGA037580, BGIOSGA028459, BGIOSGA016307, BGIOSGA030385, BGIOSGA032118, BGIOSGA030256, BGIOSGA023311, BGIOSGA032613, BGIOSGA017887, BGIOSGA004600, BGIOSGA003268, BGIOSGA025603, BGIOSGA038211, BGIOSGA010834, BGIOSGA029845, BGIOSGA013801, BGIOSGA033099, BGIOSGA013288, BGIOSGA007504, BGIOSGA022917,
BGIOSGA019257, BGIOSGA001653, BGIOSGA008958, BGIOSGA024784, BGIOSGA018177, BGIOSGA006481, BGIOSGA014542, BGIOSGA005122, BGIOSGA022840, BGIOSGA009710, BGIOSGA010778, BGIOSGA034800, BGIOSGA034513, BGIOSGA037773, BGIOSGA022023, BGIOSGA010689, BGIOSGA006821, BGIOSGA007442, BGIOSGA024527, BGIOSGA035481, BGIOSGA039777, BGIOSGA019174, BGIOSGA027949, BGIOSGA028911, BGIOSGA031604,
BGIOSGA027450, BGIOSGA021151, BGIOSGA026546, BGIOSGA013703, BGIOSGA026793, BGIOSGA019781, BGIOSGA034599, BGIOSGA018729, BGIOSGA017415, BGIOSGA033561, BGIOSGA013594, BGIOSGA002538, BGIOSGA031143, BGIOSGA011758, BGIOSGA037219, BGIOSGA037286, BGIOSGA020124, BGIOSGA017564, BGIOSGA005532, BGIOSGA001573, BGIOSGA013752, BGIOSGA022096, BGIOSGA025920, BGIOSGA007548, BGIOSGA001900,
BGIOSGA033980, BGIOSGA018041, BGIOSGA010759, BGIOSGA017567, BGIOSGA026314, BGIOSGA005116, BGIOSGA012367, BGIOSGA020752, BGIOSGA030944, BGIOSGA022030, BGIOSGA026857, BGIOSGA004207, BGIOSGA011709, BGIOSGA006235, BGIOSGA017296, BGIOSGA024027, BGIOSGA000055, BGIOSGA003014, BGIOSGA007300, BGIOSGA001453, BGIOSGA000976, BGIOSGA003046, BGIOSGA020966, BGIOSGA017178, BGIOSGA028986
